Butanoate metabolism - Hujiaoplasma nucleasis
KEGG pathway tbk00650
Organism: Hujiaoplasma nucleasis (Prokaryotes > Bacteria > Mycoplasmatota > Hujiaoplasma)
Derived from the reference map by orthology, which does not show that the pathway is active here.
Class: Metabolism > Carbohydrate metabolism

Reactions:
* Acetyl-CoA <=> Acetoacetyl-CoA. 2 Acetyl-CoA <=> CoA + Acetoacetyl-CoA (R00238, EC 2.3.1.9). Catalysed by acetyl-CoA C-acetyltransferase: HF295_04160.
* Acetoacetyl-CoA <=> Acetoacetate. Acetoacetyl-CoA + Acetate <=> Acetoacetate + Acetyl-CoA (R01359, EC 2.8.3.8). Catalysed by acetate CoA/acetoacetate CoA-transferase alpha subunit: HF295_06555; acetate CoA/acetoacetate CoA-transferase beta subunit: HF295_06560.
* Pyruvate => Acetyl-CoA. 2 Reduced ferredoxin + Acetyl-CoA + CO2 + 2 H+ <=> 2 Oxidized ferredoxin + Pyruvate + CoA (R01196, EC 1.2.7.1, 1.2.7.11). Catalysed by 2-oxoglutarate/2-oxoacid ferredoxin oxidoreductase subunit alpha: HF295_03110; 2-oxoglutarate/2-oxoacid ferredoxin oxidoreductase subunit beta: HF295_03105; pyruvate-ferredoxin/flavodoxin oxidoreductase: nifJ (HF295_04060).
* Butanoyl-CoA <=> Butanoylphosphate. Butanoyl-CoA + Orthophosphate <=> CoA + Butanoylphosphate (R01174, EC 2.3.1.19). Catalysed by phosphate butyryltransferase: HF295_03095.
* Butanoyl-CoA => Crotonoyl-CoA. Butanoyl-CoA + FAD <=> FADH2 + Crotonoyl-CoA (R01175, EC 1.3.8.1). Catalysed by butyryl-CoA dehydrogenase: HF295_03650.
* Butanoyl-CoA <=> Butanoic acid. Butanoyl-CoA + Acetate <=> Butanoic acid + Acetyl-CoA (R01179, EC 2.8.3.8). Catalysed by acetate CoA/acetoacetate CoA-transferase alpha subunit: HF295_06555; acetate CoA/acetoacetate CoA-transferase beta subunit: HF295_06560.
* Butanoic acid <=> Butanoylphosphate. ATP + Butanoic acid <=> ADP + Butanoylphosphate (R01688, EC 2.7.2.7). Catalysed by butyrate kinase: buk (HF295_03090).
* (R)-3-Hydroxybutanoyl-CoA <=> Crotonoyl-CoA. (R)-3-Hydroxybutanoyl-CoA <=> Crotonoyl-CoA + H2O (R03027, EC 4.2.1.55). Catalysed by 3-hydroxybutyryl-CoA dehydratase: HF295_06550.
* Glutaconyl-1-CoA => Crotonoyl-CoA. Glutaconyl-1-CoA <=> Crotonoyl-CoA + CO2 (R03028, EC 1.3.8.6, 7.2.4.5). Catalysed by carboxybiotin decarboxylase: HF295_02995; glutaconyl-CoA/methylmalonyl-CoA decarboxylase subunit gamma: HF295_02990.
